Phospholipid metabolism in Streptomyces scabichelini

Class: Lipid metabolism. Proteins placed by automatic annotation (unreviewed entries).

Member: CDP-diacylglycerol--glycerol-3-phosphate 1-phosphatidyltransferase (EC 2.7.8.5). Genes: pgsA (G5C60_39780, A0A6G4VIH7)
  a CDP-1,2-diacyl-sn-glycerol + sn-glycerol 3-phosphate = a 1,2-diacyl-sn-glycero-3-phospho-(1'-sn-glycero-3'-phosphate) + CMP + H(+) [RHEA:12593]
Other members. Genes: G5C60_42485 (A0A6G4VIV4)
